Complex: Predicted complex CDC55-PPH21-PPH22-RTS1 and others
Organism: Saccharomyces cerevisiae S288C
Complex Portal accession: CPX-26917

Components:
1. PPH21 (Serine/threonine-protein phosphatase PP2A-1 catalytic subunit, UniProt P23594)
2. PPH22 (Serine/threonine-protein phosphatase PP2A-2 catalytic subunit, UniProt P23595)
3. TPD3 (Protein phosphatase PP2A regulatory subunit A, UniProt P31383)
4. RTS1 (Serine/threonine-protein phosphatase 2A 56 kDa regulatory subunit delta isoform, UniProt P38903)
5. ZDS1 (Protein ZDS1, UniProt P50111)
6. ZDS2 (Protein ZDS2, UniProt P54786)
7. CDC55 (Protein phosphatase PP2A regulatory subunit B, UniProt Q00362)

Evidence: machine learning method evidence used in automatic assertion (ECO:0008004)